(R)-mevalonate biosynthesis in Tetraodon nigroviridis

Class: Metabolic intermediate biosynthesis. Proteins placed by automatic annotation (unreviewed entries).

Sub-pathway: (R)-mevalonate from acetyl-CoA
Step 2 of 3: hydroxymethylglutaryl-CoA synthase (EC 2.3.3.10). Genes: ENSTNIG00000005102.1 (H3CHP0)
  acetoacetyl-CoA + acetyl-CoA + H2O = (3S)-3-hydroxy-3-methylglutaryl-CoA + CoA + H(+) [RHEA:10188]
Step 3 of 3: hydroxymethylglutaryl-CoA reductase (NADPH) (EC 1.1.1.34). Genes: HMGCR (H3CF93), ENSTNIG00000013487.1 (H3D7J1)
  (R)-mevalonate + 2 NADP(+) + CoA = (3S)-3-hydroxy-3-methylglutaryl-CoA + 2 NADPH + 2 H(+) [RHEA:15989]
